Turbulent (oscillatory, disturbed) flow shear stress activates signaling by PIEZO1 and integrins in endothelial cells

Organism: Caenorhabditis elegans
Source: Reactome R-CEL-9860927; GO: vascular endothelial cell response to oscillatory fluid shear stress (GO:0097706)

Inferred computationally, by protein orthology, from the curated human pathway; names of forms and residue numbers follow that pathway's proteins.

References, PMID: 32673515, 38315275, 19752040, 20813920, 25798060, 37615786, 37225873, 30194266, 37163659, 27595237, 17596297, 30629551

Parent pathway: Response of endothelial cells to shear stress

Steps, following the curated links (steps without a link are placed after those that make their inputs):

Step 1. Phosphorylation of ABL1 on tyrosine-393 in response to oscillatory shear stress
Inputs: ATP + ABL1 (abl-1)
Outputs: p-Y393-ABL1 (abl-1)
Location: cytosol
Activated by: p-S26-ANXA2:ITGA5:ITGB1:Ca2+:fibronectin [plasma membrane]
Where:
  p-Y393-ABL1 (abl-1): with O4'-phospho-L-tyrosine at 393
  p-S26-ANXA2:ITGA5:ITGB1:Ca2+:fibronectin = complex of phospho-nex-3, Ca2+, Fibronectin matrix, ITGA5:ITGB1
  phospho-nex-3: with O-phospho-L-serine at 26
  ITGA5:ITGB1 = complex of pat-2, pat-3
References, PMID: 30629551
Followed by: step 6

Step 2. Phosphorylation of STAT1 on tyrosine-701 is enhanced by p-S172-IKBKE
Inputs: ATP + Homologues of STAT1
Outputs: ADP + Homologues of p-Y701-STAT1
Location: cytosol
Where:
  Homologues of STAT1 = any of STAT1 (T12G3.2), sta-2, sta-1
  Homologues of p-Y701-STAT1 = any of p-Y701-STAT1 (T12G3.2), phospho-sta-2 {O4'-phospho-L-tyrosine at 701}, phospho-sta-1 {O4'-phospho-L-tyrosine at 701}
  p-Y701-STAT1 (T12G3.2): with O4'-phospho-L-tyrosine at 701
References, PMID: 17332413, 38315275, 32037480
Followed by: step 3

Step 3. p-Y701-STAT1 dimerizes
Inputs: 2 Homologues of p-Y701-STAT1
Outputs: p-Y-STAT1 dimer
Location: cytosol
Where:
  p-Y-STAT1 dimer = complex of 2 Homologues of p-Y701-STAT1
References, PMID: 18591661, 9535918
Followed by: step 4

Step 4. p-Y701-STAT1 dimer translocates from the cytosol to the nucleus
Inputs: p-Y-STAT1 dimer [cytosol]
Outputs: 2xp-Y-STAT1 [nucleoplasm]
Where:
  2xp-Y-STAT1 = complex of 2 Homologues of p-Y701-STAT1
References, PMID: 38315275, 12915721, 9384585

Step 5. PP2A dephosphorylates serine-127 of YAP1
Inputs: phospho-yap-1 {O-phospho-L-serine at 127} + H2O
Outputs: Pi + yap-1
Location: cytosol
Enzyme or catalyst: p-S26-ANXA2:PP2A:p-S715-PDE4D5:ITGA5:ITGB1:fibronectin [plasma membrane], protein serine/threonine phosphatase activity (active unit: PPP2CA (let-92)) (EC 3.1.3.16)
Where:
  p-S26-ANXA2:PP2A:p-S715-PDE4D5:ITGA5:ITGB1:fibronectin = complex of phospho-nex-3, p-S715-PDE4D5:Zn2+:Mg2+, PP2A (PPP2CA:PPP2R2A:PPP2R1A,B), Ca2+, Fibronectin matrix, ITGA5:ITGB1
  p-S715-PDE4D5:Zn2+:Mg2+ = complex of Zn2+, Mg2+, p-S715-PDE4D5 (pde-4)
  p-S715-PDE4D5 (pde-4): with O-phospho-L-serine at 715
  PP2A (PPP2CA:PPP2R2A:PPP2R1A,B) = complex of PP2A-subunit A, sur-6, PPP2CA (let-92)
  PP2A-subunit A = any of paa-1
References, PMID: 17974916, 34055807, 31408443
Followed by: step 6

Step 6. p-Y393-ABL1 phosphorylates tyrosine-407 of YAP1
Inputs: yap-1
Outputs: phospho-yap-1 {O4'-phospho-L-tyrosine at 407}
Location: cytosol
Enzyme or catalyst: p-Y393-ABL1 (abl-1), protein tyrosine kinase activity (EC 2.7.10.2)
References, PMID: 18280240, 30629551
Followed by: step 7

Step 7. p-Y407-YAP1 translocates from the cytosol to the nucleoplasm
Inputs: phospho-yap-1 {O4'-phospho-L-tyrosine at 407} [cytosol]
Outputs: phospho-yap-1 {O4'-phospho-L-tyrosine at 407} [nucleoplasm]
References, PMID: 21654799, 28350986, 27671657, 30629551

Step 8. p-S26-ANXA2 binds integrin alpha5:beta1 at the plasma membrane
Inputs: phospho-nex-3 [cytosol] + Ca2+ [cytosol] + ITGA5:ITGB1 [plasma membrane]
Outputs: p-S26-ANXA2:ITGA5:ITGB1:Ca2+ [plasma membrane]
Where:
  p-S26-ANXA2:ITGA5:ITGB1:Ca2+ = complex of phospho-nex-3, Ca2+, ITGA5:ITGB1
References, PMID: 32673515, 15226372

Step 9. Phosphorylation of PTK2 (FAK) on tyrosine-397 in response to turbulent blood flow
Inputs: ATP + PTK2 (kin-32)
Outputs: ADP + p-Y397-PTK2 (kin-32)
Location: cytosol
Activated by: Integrin alphaVbeta3 [plasma membrane] | p-S26-ANXA2:ITGA5:ITGB1:Ca2+:fibronectin [plasma membrane]
Where:
  p-Y397-PTK2 (kin-32): with O4'-phospho-L-tyrosine at 397
  Integrin alphaVbeta3 = complex of pat-3, pat-2
References, PMID: 32673515, 36239192, 7509446, 19587216, 32779739, 30194266, 26212910

Members (13): T12G3.2, abl-1, kin-32, let-92, nex-3, paa-1, pat-2, pat-3, pde-4, sta-1, sta-2, sur-6, yap-1